Paraneoplastic Syndromes
Mus musculus, Rat Genome Database disease ontology annotations

In patients with neoplastic diseases a wide variety of clinical pictures which are indirect and usually remote effects produced by tumor cell metabolites or other products.

Identifier: DOID:9007199
Synonyms: Paraneoplastic Syndrome
Parent terms: is a disease of cellular proliferation; is a syndrome
Child terms with annotated genes: Nervous System Paraneoplastic Syndromes (23); Ocular Paraneoplastic Syndromes (1); Paraneoplastic Endocrine Syndromes (4)
Evidence codes: ISO sequence orthology

Genes annotated directly (1):
- Epo (erythropoietin): ISO from CTD PMID:10713657

Further genes annotated to more specific terms (27):
- Alb (albumin)
- Pomc (pro-opiomelanocortin-alpha)
- Ndufa8 (NADH:ubiquinone oxidoreductase subunit A8)
- Chit1 (chitinase 1)
- Egf (epidermal growth factor)
- Chrm1 (cholinergic receptor, muscarinic 1, CNS)
- Aqp4 (aquaporin 4)
- Nefl (neurofilament, light polypeptide)
- Cacna1a (calcium channel, voltage-dependent, P/Q type, alpha 1A subunit)
- H2-Eb1 (histocompatibility 2, class II antigen E beta)
- Igf1r (insulin-like growth factor I receptor)
- Cacna1b (calcium channel, voltage-dependent, N type, alpha 1B subunit)
- Chi3l1 (chitinase 3 like 1)
- Il6 (interleukin 6)
- Il21 (interleukin 21)
- Scnn1b (sodium channel, nonvoltage-gated 1 beta)
- S100b (S100 protein, beta polypeptide, neural)
- Gfap (glial fibrillary acidic protein)
- Chia1 (chitinase, acidic 1)
- Mog (myelin oligodendrocyte glycoprotein)
- Vps37a (vacuolar protein sorting 37A)
- Mmp9 (matrix metallopeptidase 9)
- Hspa8 (heat shock protein family A (Hsp70) member 8)
- Nefh (neurofilament, heavy polypeptide)
- Cd59b (CD59b antigen)
- H2-Ab1 (histocompatibility 2, class II antigen A, beta 1)
- Mbp (myelin basic protein)
